Organism: Thellungiella parvula
Source: PlantRegMap
Method: promoter motif matches that lie in conserved elements or pass the FunTFBS conservation filter

Targets with a functional binding site (FunTFBS) (11):
Tp2g03610, Tp3g16460, Tp4g22220, Tp2g07980, Tp6g39330, Tp7g33690, Tp4g24300, Tp6g05920, Tp3g29670, Tp1g10100, Tp6g13540

Targets with a motif in a conserved element (22):
Tp2g28500, Tp2g13350, Tp2g16390, Tp6g03670, Tp1g09900, Tp1g41880, Tp7g28220, Tp7g30390, Tp2g00910, Tp1g11740, Tp6g40660, Tp7g09680, Tp6g22680, Tp7g35230, Tp6g29800, Tp3g33790, Tp5g10500, Tp3g20660, Tp7g32270, Tp5g01400, Tp4g13220, Tp3g05280

Regulon: Tp5g32000 targets
